Organism: Bifidobacterium criceti. Proteins placed by automatic annotation (unreviewed entries).

Sub-pathway: chorismate from D-erythrose 4-phosphate and phosphoenolpyruvate
Step 1 of 7: 3-deoxy-7-phosphoheptulonate synthase (EC 2.5.1.54). Genes: B1526_1004 (A0A2A2EFI6), B1526_1006 (A0A2A2EFM0)
  D-erythrose 4-phosphate + phosphoenolpyruvate + H2O = 7-phospho-2-dehydro-3-deoxy-D-arabino-heptonate + phosphate [RHEA:14717]
Step 2 of 7: 3-dehydroquinate synthase (EC 4.2.3.4); shikimate kinase (EC 2.7.1.71). Genes: aroK (B1526_1207, A0A2A2EE31)
  7-phospho-2-dehydro-3-deoxy-D-arabino-heptonate = 3-dehydroquinate + phosphate [RHEA:21968]
  shikimate + ATP = 3-phosphoshikimate + ADP + H(+) [RHEA:13121]
Step 3 of 7: 3-dehydroquinate dehydratase (EC 4.2.1.10). Genes: aroQ (B1526_1206, A0A2A2EEM2)
  3-dehydroquinate = 3-dehydroshikimate + H2O [RHEA:21096]
Step 6 of 7: 3-phosphoshikimate 1-carboxyvinyltransferase (EC 2.5.1.19). Genes: aroA (B1526_1238, A0A2A2EF17)
  3-phosphoshikimate + phosphoenolpyruvate = 5-O-(1-carboxyvinyl)-3-phosphoshikimate + phosphate [RHEA:21256]
Step 7 of 7: chorismate synthase (EC 4.2.3.5). Genes: aroC (B1526_1208, A0A2A2EEY2)
  5-O-(1-carboxyvinyl)-3-phosphoshikimate = chorismate + phosphate [RHEA:21020]

Pathway: chorismate biosynthesis (metabolic intermediate biosynthesis) in Bifidobacterium criceti.
